Organism: Hankyongella ginsenosidimutans W1-2-3, genome GCF_005144965.1 (Alphaproteobacteria); 2 of 11 orthologous groups of one pathway present.

- Rfe, UDP-N-acetylmuramyl pentapeptide phosphotransferase/UDP-N-acetylglucosamine-1-phosphate transferase (COG0472; EC 2.7.8.13): E6W36_RS02920 (WP_222873692.1, 363 aa), E6W36_RS13520 (WP_222872928.1, 147 aa), E6W36_RS13525 (WP_246048347.1, 195 aa)
- MurI, Glutamate racemase (COG0796; EC 5.1.1.3): E6W36_RS14060 (WP_222872991.1, 260 aa)
Not found in this genome: MurA (COG0766), MurB (COG0812), MurC (COG0773), MurD (COG0771), MurE (COG0769), MurF (COG0770), MurG (COG0707), DdlA (COG1181), Alr (COG0787)

Pathway or system: Mureine biosynthesis.
